Organism: Homo sapiens

Predicted complexes listed under this subunit:
1. [this subunit], CDKL3 [hu.MAP]
2. [this subunit], CLTCL1 [hu.MAP2]
3. [this subunit], STAMBPL1 [hu.MAP3]
4. [this subunit], HIKESHI, CHMP3 [hu.MAP2]
5. [this subunit], CDKL3, CIMAP1C [hu.MAP3]
6. GAK, [this subunit], CLTCL1, CLINT1 [hu.MAP]
7. PIK3C2A, HIP1R, [this subunit], CLTCL1 [hu.MAP]
8. BMPR1B, SMAD7, SMAD6, [this subunit], ARAP1, SMURF1 [Compleat, NetworkBlast]
9. PIK3C2A, GAK, HIP1R, [this subunit], CLTCL1, PICALM, CLINT1, DENND1A [hu.MAP]
10. BMPR1B, SMAD7, SMAD6, [this subunit], TTC17, SMURF2, SMURF1 [Compleat, NetworkBlast]
11. CHMP2A, VPS4B, [this subunit], IST1, CHMP1B, MIB2, CHMP4B, VTA1, CHMP2B, CHMP3 [Compleat, NetworkBlast]
12. CHMP2A, VPS4B, [this subunit], A2M, IST1, LRP1, CHMP1B, MIB2, CHMP4B, CHMP2B, CHMP3 [Compleat, NetworkBlast]
13. CHMP2A, VPS4B, FLOT1, UPP2, [this subunit], IST1, CHMP1B, MIB2, CHMP4B, CHMP2B, CHMP3 [Compleat, NetworkBlast]
14. CHMP2A, VPS4B, [this subunit], IST1, CHMP1B, MIB2, CHMP6, VPS25, CHMP4B, CHMP2B, CHMP3 [Compleat, NetworkBlast]
15. CHMP2A, VPS4B, [this subunit], USP8, CHMP1B, CHMP7, CHMP4C, CHMP4A, CHMP4B, CHMP1A, VTA1, CHMP5, VPS4A, CHMP3 x2 [Compleat, NetworkBlast]
16. CHMP2A, GRAP2, [this subunit], SP1, USP8, SP3, CHMP1B, CHMP4C, CHMP4A, PTPN23, CHMP4B, VTA1, CHMP5, VPS4A, CHMP3 [Compleat, NetworkBlast]
17. CHMP2A, [this subunit], USP8, KLF9, CHMP1B, PDCD6IP, CHMP4C, DCAF5, CHMP4A, CHMP4B, CHMP1A, VTA1, CHMP5, VPS4A, CHMP3 [Compleat, NetworkBlast]
18. CHMP2A, [this subunit], USP8, CHMP1B, RHPN2, PDCD6IP, CHMP4C, CHMP6, CHMP4A, CHMP4B, VTA1, CHMP5, USP21, VPS4A, CHMP3 [Compleat, NetworkBlast]
19. CHMP2A, VPS4B, [this subunit], USP8, CHMP1B, URGCP, CHMP4C, CHMP4A, CHMP4B, CHMP1A, VTA1, CHMP5, VPS4A, GOLT1B, CHMP3 [Compleat, NetworkBlast]
20. CHMP2A, GRAP2, [this subunit], USP8, CHMP1B, CHMP4C, CHMP6, CHMP4A, PTPN23, CHMP4B, CHMP1A, VTA1, CHMP5, VPS4A, CHMP3 [Compleat, NetworkBlast]
21. CHMP2A, [this subunit], UBTF, USP8, CHMP1B, RHPN2, PDCD6IP, CHMP4C, CHMP4A, CHMP4B, SMURF1, VTA1, CHMP5, VPS4A, CHMP3 [Compleat, NetworkBlast]
22. CHMP2A, VPS4B, [this subunit], USP8, IST1, ATP6V0D1, CHMP1B, CHMP4C, CHMP4B, CHMP1A, VTA1, CHMP5, VPS4A, CHMP3, CAPN7 [Compleat, NetworkBlast]
23. CHMP2A, VPS4B, [this subunit], USP8, CHMP1B, PDCD6IP, CHMP4C, CHMP6, CHMP4A, CHMP4B, CHMP1A, VTA1, CHMP5, VPS4A, CHMP3 [Compleat, NetworkBlast]
24. HIP1, PIK3C2A, GAK, [this subunit], CLTA, NUMB, CLTCL1, DAB2, PICALM, CLINT1, TNRC6A, DENND1A, STAMBPL1, ZNF106, WNK1, PAAT, BMP2K, GTSE1 [hu.MAP3]

Subunit: STAMBP